Glycogen biosynthesis in Niabella ginsenosidivorans

Class: Glycan biosynthesis. Proteins placed by automatic annotation (unreviewed entries).

Member: starch synthase (EC 2.4.1.21). Genes: glgA (A8C56_04585, A0A1A9I0V9)
  [(1->4)-alpha-D-glucosyl](n) + ADP-alpha-D-glucose = [(1->4)-alpha-D-glucosyl](n+1) + ADP + H(+) [RHEA:18189]
Other members. Genes: glgB (A8C56_04625, A0A1A9HZV8)
